Organism: Mahella australiensis 50-1 BON, genome GCF_000213255.1 (Clostridia); 33 of 33 orthologous groups of one pathway present.

- RplA, Ribosomal protein L1 (COG0081): MAHAU_RS10800 (WP_013781767.1, 231 aa)
- RplB, Ribosomal protein L2 (COG0090): MAHAU_RS10730 (WP_013781753.1, 276 aa)
- RplC, Ribosomal protein L3 (COG0087): MAHAU_RS10745 (WP_013781756.1, 212 aa)
- RplD, Ribosomal protein L4 (COG0088): MAHAU_RS10740 (WP_013781755.1, 207 aa)
- RplE, Ribosomal protein L5 (COG0094): MAHAU_RS10685 (WP_013781744.1, 180 aa)
- RplF, Ribosomal protein L6P/L9E (COG0097): MAHAU_RS10670 (WP_013781741.1, 180 aa)
- RplI, Ribosomal protein L9 (COG0359): MAHAU_RS13020 (WP_013782184.1, 149 aa)
- RplJ, Ribosomal protein L10 (COG0244): MAHAU_RS10795 (WP_013781766.1, 175 aa)
- RplK, Ribosomal protein L11 (COG0080): MAHAU_RS10805 (WP_013781768.1, 141 aa)
- RplL, Ribosomal protein L7/L12 (COG0222): MAHAU_RS10790 (WP_013781765.1, 126 aa)
- RplM, Ribosomal protein L13 (COG0102): MAHAU_RS09430 (WP_013781498.1, 144 aa)
- RplN, Ribosomal protein L14 (COG0093): MAHAU_RS10695 (WP_013781746.1, 122 aa)
- RplO, Ribosomal protein L15 (COG0200): MAHAU_RS10650 (WP_013781737.1, 146 aa)
- RplP, Ribosomal protein L16/L10AE (COG0197): MAHAU_RS10710 (WP_013781749.1, 147 aa)
- RplQ, Ribosomal protein L17 (COG0203): MAHAU_RS10595 (WP_013781726.1, 164 aa)
- RplR, Ribosomal protein L18 (COG0256): MAHAU_RS10665 (WP_041644592.1, 123 aa)
- RplS, Ribosomal protein L19 (COG0335): MAHAU_RS05280 (WP_013780689.1, 116 aa)
- RplT, Ribosomal protein L20 (COG0292): MAHAU_RS03005 (WP_013780248.1, 119 aa)
- RplU, Ribosomal protein L21 (COG0261): MAHAU_RS07575 (WP_013781132.1, 103 aa)
- RplV, Ribosomal protein L22 (COG0091): MAHAU_RS10720 (WP_013781751.1, 129 aa)
- RplW, Ribosomal protein L23 (COG0089): MAHAU_RS10735 (WP_013781754.1, 96 aa)
- RplX, Ribosomal protein L24 (COG0198): MAHAU_RS10690 (WP_013781745.1, 108 aa)
- RplY, Ribosomal protein L25 (general stress protein Ctc) (COG1825): MAHAU_RS08410 (WP_013781302.1, 201 aa)
- RpmA, Ribosomal protein L27 (COG0211): MAHAU_RS07565 (WP_013781130.1, 96 aa)
- RpmB, Ribosomal protein L28 (COG0227): MAHAU_RS04945 (WP_013780622.1, 63 aa)
- RpmC, Ribosomal protein L29 (COG0255): MAHAU_RS10705 (WP_013781748.1, 66 aa)
- RpmD, Ribosomal protein L30/L7E (COG1841): MAHAU_RS10655 (WP_013781738.1, 61 aa)
- RpmE, Ribosomal protein L31 (COG0254): MAHAU_RS01160 (WP_041643755.1, 70 aa)
- RpmF, Ribosomal protein L32 (COG0333): MAHAU_RS08430 (WP_013781306.1, 66 aa)
- RpmG, Ribosomal protein L33 (COG0267): MAHAU_RS10820 (WP_013781771.1, 49 aa)
- RpmH, Ribosomal protein L34 (COG0230): MAHAU_RS14705 (WP_013782498.1, 44 aa)
- RpmI, Ribosomal protein L35 (COG0291): MAHAU_RS03000 (WP_013780247.1, 65 aa)
- RpmJ, Ribosomal protein L36 (COG0257): MAHAU_RS10620 (WP_013781731.1, 37 aa)

Pathway or system: Ribosome 50S subunit.
